MapMan bin: RNA biosynthesis > transcriptional regulation > transcription factor (NAC)
Species: Aegilops tauschii
Database: MapMan bin assignment (PLAZA 5.0)
Identifier: 15.5.17
Parent bin: RNA biosynthesis > transcriptional regulation

Genes assigned to this bin (130):
AET2Gv21288500 AET5Gv20820500 AET3Gv20377900 AET1Gv20663200 AET7Gv21137400 AET7Gv20164400 AET7Gv20905600 AET3Gv21108800 AET5Gv20644000 AET5Gv20346000 AET7Gv21135700 AET3Gv20899400 AET6Gv20760100 AET2Gv21310500 AET4Gv20149200 AET1Gv20644200 AET7Gv21362000 AET2Gv20755800 AET2Gv20860200 AET2Gv20760000 AET6Gv20281500 AET7Gv20763500 AET3Gv20647100 AET7Gv20826100 AET1Gv20493300
AET4Gv20459600 AET7Gv20524100 AET2Gv20707400 AET3Gv20836900 AET4Gv20815000 AET7Gv20699300 AET4Gv20459200 AET5Gv20775800 AET2Gv20760100 AET5Gv21083400 AET7Gv21361600 AET5Gv20678100 AET2Gv20756100 AET5Gv20946300 AET3Gv20863400 AET5Gv21069000 AET2Gv20756000 AET6Gv20981800 AET2Gv21307600 AET2Gv20806200 AET2Gv20204900 AET7Gv20607400 AET7Gv20811200 AET7Gv20384200 AET7Gv20851700
AET4Gv20876700 AET7Gv20523000 AET4Gv20759500 AET3Gv20172300 AET6Gv20735200 AET2Gv20755400 AET3Gv20408000 AET1Gv20001900 AET3Gv20907900 AET7Gv20482700 AET5Gv21191900 AET6Gv20146800 AET2Gv20761000 AET2Gv20115800 AET2Gv20204600 AET2Gv21289000 AET5Gv21192300 AET4Gv20775200 AET7Gv20517700 AET7Gv20163000 AET2Gv20756400 AET0Gv20093100 AET2Gv20819000 AET2Gv21019800 AET6Gv20011100
AET3Gv20358000 AET0Gv20109800 AET7Gv20495800 AET1Gv20639800 AET3Gv20768900 AET5Gv20148400 AET2Gv21289100 AET5Gv20372600 AET5Gv20580000 AET7Gv21341400 AET7Gv20017500 AET3Gv21108900 AET2Gv20423400 AET7Gv20748800 AET3Gv20598500 AET7Gv20644900 AET5Gv21019700 AET2Gv20092100 AET5Gv20634400 AET6Gv20556400 AET2Gv20203500 AET5Gv21086400 AET1Gv20634200 AET5Gv20256500 AET3Gv21109100
AET2Gv20202900 AET4Gv20213700 AET4Gv20214700 AET3Gv20171700 AET3Gv20646100 AET4Gv20202600 AET3Gv20921100 AET7Gv20792500 AET2Gv20737000 AET6Gv20929600 AET6Gv20957700 AET3Gv20974600 AET7Gv21320300 AET1Gv20230500 AET6Gv20622000 AET3Gv20843300 AET7Gv20920400 AET3Gv20236200 AET5Gv20372500 AET6Gv20375500 AET2Gv20759500 AET7Gv20788100 AET0Gv20003800 AET5Gv20945800 AET2Gv20853000
AET5Gv20820700 AET3Gv20171800 AET1Gv20007900 AET1Gv20230200 AET0Gv20084400
